# External stimuli response > symbiont > symbiosis signalling pathway > transcription factor (NIN)

Organism: Chara braunii
Source: MapMan bin assignment (PLAZA 5.0)

Genes assigned to this bin (1):
- CBR_g38148

Identifier: 26.10.1.8
Parent bin: External stimuli response > symbiont > symbiosis signalling pathway
